# LOC_Os01g66490 targets

Organism: Oryza sativa Japonica Group
Source: PlantRegMap

Genes with the motif in their promoter (441):
ChrSy.fgenesh.gene.55, CPK13, LOC_Os01g01760, LOC_Os01g01925, LOC_Os01g02770, LOC_Os01g02810, LOC_Os01g07000, LOC_Os01g07090, LOC_Os01g07100, LOC_Os01g07376, LOC_Os01g07730, LOC_Os01g10390, LOC_Os01g10710, LOC_Os01g11140, LOC_Os01g11880, LOC_Os01g12750, LOC_Os01g13850, LOC_Os01g14960, LOC_Os01g16870, LOC_Os01g19060, LOC_Os01g19070, LOC_Os01g21950, LOC_Os01g23630, LOC_Os01g24490, LOC_Os01g26970,
LOC_Os01g27440, LOC_Os01g28420, LOC_Os01g28760, LOC_Os01g28882, LOC_Os01g31730, LOC_Os01g32120, LOC_Os01g32460, LOC_Os01g32930, LOC_Os01g34700, LOC_Os01g35160, LOC_Os01g36080, LOC_Os01g38330, LOC_Os01g39720, LOC_Os01g42294, LOC_Os01g45630, LOC_Os01g46020, LOC_Os01g46700, LOC_Os01g48430, LOC_Os01g48950, LOC_Os01g49720, LOC_Os01g51450, LOC_Os01g51460, LOC_Os01g51890, LOC_Os01g56150, LOC_Os01g56160,
LOC_Os01g58114, LOC_Os01g59130, LOC_Os01g60910, LOC_Os01g61140, LOC_Os01g61430, LOC_Os01g61730, LOC_Os01g62640, LOC_Os01g63854, LOC_Os01g63880, LOC_Os01g64860, LOC_Os01g64900, LOC_Os01g65190, LOC_Os01g66710, LOC_Os01g71960, LOC_Os01g73110, LOC_Os01g74430, LOC_Os02g02670, LOC_Os02g04880, LOC_Os02g06320, LOC_Os02g07010, LOC_Os02g08370, LOC_Os02g09410, LOC_Os02g10340, LOC_Os02g11130, LOC_Os02g11859,
LOC_Os02g14310, LOC_Os02g15520, LOC_Os02g15540, LOC_Os02g16790, LOC_Os02g16995, LOC_Os02g18400, LOC_Os02g19130, LOC_Os02g19990, LOC_Os02g20170, LOC_Os02g21900, LOC_Os02g21960, LOC_Os02g22100, LOC_Os02g25430, LOC_Os02g25520, LOC_Os02g32780, LOC_Os02g32790, LOC_Os02g33700, LOC_Os02g33720, LOC_Os02g33890, LOC_Os02g35730, LOC_Os02g37440, LOC_Os02g39884, LOC_Os02g40240, LOC_Os02g41490, LOC_Os02g41810,
LOC_Os02g44800, LOC_Os02g46260, LOC_Os02g49540, LOC_Os02g50580, LOC_Os02g53010, LOC_Os02g53870, LOC_Os02g53960, LOC_Os02g54110, LOC_Os02g54370, LOC_Os02g54770, LOC_Os02g55930, LOC_Os02g55940, LOC_Os03g01614, LOC_Os03g01960, LOC_Os03g03970, LOC_Os03g05030, LOC_Os03g07200, LOC_Os03g07490, LOC_Os03g07800, LOC_Os03g08000, LOC_Os03g09070, LOC_Os03g09880, LOC_Os03g09900, LOC_Os03g10010, LOC_Os03g11570,
LOC_Os03g14790, LOC_Os03g15430, LOC_Os03g16250, LOC_Os03g19920, LOC_Os03g19980, LOC_Os03g21710, LOC_Os03g22060, LOC_Os03g22070, LOC_Os03g24390, LOC_Os03g27110, LOC_Os03g29194, LOC_Os03g30130, LOC_Os03g30334, LOC_Os03g31044, LOC_Os03g33400, LOC_Os03g36650, LOC_Os03g36720, LOC_Os03g36810, LOC_Os03g37470, LOC_Os03g37720, LOC_Os03g38810, LOC_Os03g40220, LOC_Os03g41810, LOC_Os03g41960, LOC_Os03g42020,
LOC_Os03g43060, LOC_Os03g45490, LOC_Os03g46690, LOC_Os03g48690, LOC_Os03g49790, LOC_Os03g49900, LOC_Os03g51870, LOC_Os03g52510, LOC_Os03g53480, LOC_Os03g54100, LOC_Os03g55980, LOC_Os03g56060, LOC_Os03g56660, LOC_Os03g56710, LOC_Os03g56810, LOC_Os03g58230, LOC_Os03g59740, LOC_Os03g64210, LOC_Os04g01080, LOC_Os04g02530, LOC_Os04g03650, LOC_Os04g05830, LOC_Os04g12660, LOC_Os04g13590, LOC_Os04g21770,
LOC_Os04g23200, LOC_Os04g23580, LOC_Os04g28780, LOC_Os04g30000, LOC_Os04g30690, LOC_Os04g31130, LOC_Os04g33920, LOC_Os04g34120, LOC_Os04g35290, LOC_Os04g35670, LOC_Os04g39930, LOC_Os04g40050, LOC_Os04g40230, LOC_Os04g40860, LOC_Os04g41360, LOC_Os04g45200, LOC_Os04g45870, LOC_Os04g47530, LOC_Os04g48310, LOC_Os04g49820, LOC_Os04g50770, LOC_Os04g51040, LOC_Os04g51660, LOC_Os04g51680, LOC_Os04g53120,
LOC_Os04g53700, LOC_Os04g53780, LOC_Os04g56010, LOC_Os04g58100, LOC_Os05g01860, LOC_Os05g02520, LOC_Os05g07010, LOC_Os05g07080, LOC_Os05g07790, LOC_Os05g08710, LOC_Os05g11120, LOC_Os05g14640, LOC_Os05g14860, LOC_Os05g15350, LOC_Os05g16230, LOC_Os05g17820, LOC_Os05g18470, LOC_Os05g18670, LOC_Os05g18710, LOC_Os05g19720, LOC_Os05g24250, LOC_Os05g24520, LOC_Os05g30570, LOC_Os05g30900, LOC_Os05g33460,
LOC_Os05g34070, LOC_Os05g34120, LOC_Os05g35430, LOC_Os05g37270, LOC_Os05g37340, LOC_Os05g40010, LOC_Os05g40040, LOC_Os05g41480, LOC_Os05g41850, LOC_Os05g43070, LOC_Os05g45080, LOC_Os05g45570, LOC_Os05g48000, LOC_Os05g48860, LOC_Os05g49480, LOC_Os05g50660, LOC_Os06g01150, LOC_Os06g05200, LOC_Os06g05940, LOC_Os06g07000, LOC_Os06g07010, LOC_Os06g07580, LOC_Os06g09820, LOC_Os06g11100, LOC_Os06g11360,
LOC_Os06g13190, LOC_Os06g14610, LOC_Os06g16950, LOC_Os06g17720, LOC_Os06g21000, LOC_Os06g22280, LOC_Os06g22770, LOC_Os06g23460, LOC_Os06g23970, LOC_Os06g24440, LOC_Os06g24704, LOC_Os06g25860, LOC_Os06g27480, LOC_Os06g27550, LOC_Os06g27640, LOC_Os06g29140, LOC_Os06g29910, LOC_Os06g29930, LOC_Os06g35980, LOC_Os06g36720, LOC_Os06g37530, LOC_Os06g39300, LOC_Os06g41150, LOC_Os06g42740, LOC_Os06g43150,
LOC_Os06g43160, LOC_Os06g43340, LOC_Os06g45150, LOC_Os06g45300, LOC_Os06g46030, LOC_Os06g48355, LOC_Os07g04590, LOC_Os07g04620, LOC_Os07g06720, LOC_Os07g08290, LOC_Os07g10820, LOC_Os07g11739, LOC_Os07g15050, LOC_Os07g17770, LOC_Os07g19550, LOC_Os07g20150, LOC_Os07g22370, LOC_Os07g22390, LOC_Os07g23120, LOC_Os07g23850, LOC_Os07g25250, LOC_Os07g27180, LOC_Os07g30030, LOC_Os07g30369, LOC_Os07g30469,
LOC_Os07g30900, LOC_Os07g31160, LOC_Os07g31410, LOC_Os07g37080, LOC_Os07g42730, LOC_Os07g45100, LOC_Os07g45130, LOC_Os07g46510, LOC_Os07g48550, LOC_Os08g01859, LOC_Os08g02580, LOC_Os08g02996, LOC_Os08g03400, LOC_Os08g06980, LOC_Os08g07520, LOC_Os08g10150, LOC_Os08g16550, LOC_Os08g19114, LOC_Os08g19320, LOC_Os08g19330, LOC_Os08g23120, LOC_Os08g24870, LOC_Os08g27630, LOC_Os08g29940, LOC_Os08g30600,
LOC_Os08g30710, LOC_Os08g31560, LOC_Os08g32010, LOC_Os08g35170, LOC_Os08g37270, LOC_Os08g37340, LOC_Os08g41370, LOC_Os08g44690, LOC_Os09g03370, LOC_Os09g03500, LOC_Os09g06780, LOC_Os09g06920, LOC_Os09g07154, LOC_Os09g10340, LOC_Os09g12700, LOC_Os09g15775, LOC_Os09g18070, LOC_Os09g18320, LOC_Os09g19440, LOC_Os09g21970, LOC_Os09g22030, LOC_Os09g23310, LOC_Os09g24180, LOC_Os09g27430, LOC_Os09g27550,
LOC_Os09g27940, LOC_Os09g28170, LOC_Os09g28850, LOC_Os09g30300, LOC_Os09g30474, LOC_Os09g31170, LOC_Os09g34070, LOC_Os09g34850, LOC_Os09g37967, LOC_Os09g38040, LOC_Os09g39290, LOC_Os09g39320, LOC_Os09g39450, LOC_Os10g02584, LOC_Os10g04260, LOC_Os10g11200, LOC_Os10g11520, LOC_Os10g11910, LOC_Os10g13710, LOC_Os10g18470, LOC_Os10g18850, LOC_Os10g22240, LOC_Os10g23990, LOC_Os10g26640, LOC_Os10g28480,
LOC_Os10g28580, LOC_Os10g30180, LOC_Os10g30660, LOC_Os10g31770, LOC_Os10g33800, LOC_Os10g33954, LOC_Os10g35060, LOC_Os10g37820, LOC_Os10g41880, LOC_Os10g42920, LOC_Os11g04710, LOC_Os11g04850, LOC_Os11g07670, LOC_Os11g07760, LOC_Os11g10370, LOC_Os11g10434, LOC_Os11g12400, LOC_Os11g13510, LOC_Os11g14410, LOC_Os11g15420, LOC_Os11g17799, LOC_Os11g22300, LOC_Os11g24590, LOC_Os11g25550, LOC_Os11g27440,
LOC_Os11g29870, LOC_Os11g30730, LOC_Os11g31180, LOC_Os11g32680, LOC_Os11g35070, LOC_Os11g37260, LOC_Os11g37600, LOC_Os11g38450, LOC_Os11g41540, LOC_Os11g44430, LOC_Os11g44600, LOC_Os11g47452, LOC_Os11g47560, LOC_Os11g47630, LOC_Os12g06180, LOC_Os12g06200, LOC_Os12g06650, LOC_Os12g07650, LOC_Os12g09620, LOC_Os12g11720, LOC_Os12g16390, LOC_Os12g16400, LOC_Os12g19200, LOC_Os12g23720, LOC_Os12g29610,
LOC_Os12g33000, LOC_Os12g35280, LOC_Os12g36020, LOC_Os12g36030, LOC_Os12g36640, LOC_Os12g37880, LOC_Os12g38210, LOC_Os12g38610, LOC_Os12g38810, LOC_Os12g39400, LOC_Os12g39770, LOC_Os12g39860, LOC_Os12g42040, LOC_Os12g43140, LOC_Os12g44160, NINJA2
